A KEGG organism pathway
Organism: Ketobacter alkanivorans (Prokaryotes > Bacteria > other Gammaproteobacteria > Ketobacter)
Projected from a reference pathway through KEGG orthologs, so not all of it need apply to this organism.

Reactions
L-Glutamate => 4-Aminobutanoate. L-Glutamate <=> 4-Aminobutanoate + CO2 (R00261, EC 4.1.1.15). Catalysed by glutamate decarboxylase: Kalk_10620.
L-Glutamate <=> Ammonia + 2-Oxoglutarate. L-Glutamate + NAD+ + H2O <=> 2-Oxoglutarate + Ammonia + NADH + H+ (R00243, EC 1.4.1.2). Catalysed by glutamate dehydrogenase: Kalk_03210.
L-Glutamate <=> Ammonia + 2-Oxoglutarate. L-Glutamate + NADP+ + H2O <=> 2-Oxoglutarate + Ammonia + NADPH + H+ (R00248, EC 1.4.1.13). Catalysed by glutamate synthase (NADPH) large chain: Kalk_15675; glutamate synthase (NADPH) small chain: Kalk_15680.
L-Glutamine + 2-Oxoglutarate => L-Glutamate. 2 L-Glutamate + NADP+ <=> L-Glutamine + 2-Oxoglutarate + NADPH + H+ (R00114, EC 1.4.1.13). Catalysed by glutamate synthase (NADPH) large chain: Kalk_15675; glutamate synthase (NADPH) small chain: Kalk_15680.
L-Glutamate => L-Glutamine. ATP + L-Glutamate + Ammonia <=> ADP + Orthophosphate + L-Glutamine (R00253, EC 6.3.1.2). Catalysed by glutamine synthetase: glnA (Kalk_08305), Kalk_09330, Kalk_13025.
L-Glutamine => Ammonia + L-Glutamate. L-Glutamine + H2O <=> L-Glutamate + Ammonia (R00256, EC 6.3.5.5). Catalysed by carbamoyl-phosphate synthase large subunit: carB (Kalk_06900); carbamoyl-phosphate synthase small subunit: Kalk_06905.
L-Glutamine => Carbamoyl phosphate. 2 ATP + L-Glutamine + HCO3- + H2O <=> 2 ADP + Orthophosphate + L-Glutamate + Carbamoyl phosphate (R00575, EC 6.3.5.5). Catalysed by carbamoyl-phosphate synthase large subunit: carB; carbamoyl-phosphate synthase small subunit: Kalk_06905.
L-Glutamine => D-Glucosamine 6-phosphate. L-Glutamine + D-Fructose 6-phosphate <=> L-Glutamate + D-Glucosamine 6-phosphate (R00768, EC 2.6.1.16). Catalysed by glutamine---fructose-6-phosphate transaminase (isomerizing): glmS (Kalk_11920).
L-Glutamine => 5-Phosphoribosylamine. 5-Phosphoribosylamine + Diphosphate + L-Glutamate <=> L-Glutamine + 5-Phospho-alpha-D-ribose 1-diphosphate + H2O (R01072, EC 2.4.2.14). Catalysed by amidophosphoribosyltransferase: Kalk_01585.
(S)-1-Pyrroline-5-carboxylate <=> L-Glutamate. (S)-1-Pyrroline-5-carboxylate + NAD+ + 2 H2O <=> L-Glutamate + NADH + H+ (R00707, EC 1.2.1.88). Catalysed by RHH-type transcriptional regulator, proline utilization regulon repressor / proline dehydrogenase / delta 1-pyrroline-5-carboxylate dehydrogenase: Kalk_13805.
(S)-1-Pyrroline-5-carboxylate <=> L-Glutamate. (S)-1-Pyrroline-5-carboxylate + NADP+ + 2 H2O <=> L-Glutamate + NADPH + H+ (R00708, EC 1.2.1.88). Catalysed by RHH-type transcriptional regulator, proline utilization regulon repressor / proline dehydrogenase / delta 1-pyrroline-5-carboxylate dehydrogenase: Kalk_13805.
L-Alanine <=> Pyruvate. L-Alanine + 2-Oxoglutarate <=> Pyruvate + L-Glutamate (R00258, EC 2.6.1.2). Catalysed by alanine-synthesizing transaminase: Kalk_02655.
Pyruvate => L-Alanine. L-Alanine + NAD+ + H2O <=> Pyruvate + Ammonia + NADH + H+ (R00396, EC 1.4.1.1). Catalysed by alanine dehydrogenase: Kalk_21110.
L-Aspartate => Oxaloacetate. L-Aspartate + H2O + Oxygen <=> Oxaloacetate + Ammonia + Hydrogen peroxide (R00357, EC 1.4.3.16). Catalysed by L-aspartate oxidase: Kalk_04880.
L-Aspartate <=> L-Asparagine. ATP + L-Aspartate + L-Glutamine + H2O <=> AMP + Diphosphate + L-Asparagine + L-Glutamate (R00578, EC 6.3.5.4). Catalysed by asparagine synthase (glutamine-hydrolysing): asnB (Kalk_14710), asnB (Kalk_14785), Kalk_15885.
L-Aspartate => N6-(1,2-Dicarboxyethyl)-AMP. GTP + IMP + L-Aspartate <=> GDP + Orthophosphate + N6-(1,2-Dicarboxyethyl)-AMP (R01135, EC 6.3.4.4). Catalysed by adenylosuccinate synthase: Kalk_14955.
N6-(1,2-Dicarboxyethyl)-AMP => Fumarate. N6-(1,2-Dicarboxyethyl)-AMP <=> Fumarate + AMP (R01083, EC 4.3.2.2). Catalysed by adenylosuccinate lyase: Kalk_21025.
L-Aspartate => N-Carbamoyl-L-aspartate. Carbamoyl phosphate + L-Aspartate <=> Orthophosphate + N-Carbamoyl-L-aspartate (R01397, EC 2.1.3.2). Catalysed by aspartate carbamoyltransferase catalytic subunit: Kalk_12935.
L-Aspartate => N-(L-Arginino)succinate. ATP + L-Citrulline + L-Aspartate <=> AMP + Diphosphate + N-(L-Arginino)succinate (R01954, EC 6.3.4.5). Catalysed by argininosuccinate synthase: Kalk_19565.
N-(L-Arginino)succinate => Fumarate. N-(L-Arginino)succinate <=> Fumarate + L-Arginine (R01086, EC 4.3.2.1). Catalysed by argininosuccinate lyase: argH (Kalk_09165).

Compounds on the reference map, across all species
Ammonia; Pyruvate; L-Glutamate; 2-Oxoglutarate; Oxaloacetate; L-Alanine; Succinate; L-Aspartate; L-Glutamine; Fumarate; L-Asparagine; Citrate; Carbamoyl phosphate; Succinate semialdehyde; 4-Aminobutanoate; D-Glucosamine 6-phosphate; D-Aspartate; N-Carbamoyl-L-aspartate; 2-Oxoglutaramate; N-Acetyl-L-aspartate; 2-Oxosuccinamate; 5-Phosphoribosylamine; N-(L-Arginino)succinate; N6-(1,2-Dicarboxyethyl)-AMP; (S)-1-Pyrroline-5-carboxylate; N-Acetylaspartylglutamate; beta-Citryl-L-glutamate; N-Acetylaspartylglutamylglutamate

Name of this pathway: Alanine, aspartate and glutamate metabolism - Ketobacter alkanivorans
KEGG pathway kak00250
Class: Metabolism > Amino acid metabolism

Related pathways
Glycolysis / Gluconeogenesis; Citrate cycle (TCA cycle); Arginine biosynthesis; Purine metabolism; Pyrimidine metabolism; Glycine, serine and threonine metabolism; Monobactam biosynthesis; Lysine biosynthesis; Arginine and proline metabolism; Histidine metabolism; beta-Alanine metabolism; Cyanoamino acid metabolism; D-Amino acid metabolism; Glutathione metabolism; Amino sugar and nucleotide sugar metabolism; Pyruvate metabolism; Glyoxylate and dicarboxylate metabolism; Butanoate metabolism; C5-Branched dibasic acid metabolism; Nicotinate and nicotinamide metabolism; Pantothenate and CoA biosynthesis; Porphyrin metabolism; Nitrogen metabolism
